Fatty acid metabolism in Brachypodius melanocephalos

Class: Lipid metabolism. Proteins placed by automatic annotation (unreviewed entries).

Member: palmitoyl-CoA hydrolase (EC 3.1.2.2). Genes: Acot11 (BRAATR_R11334, A0A7K7LTI4)
  hexadecanoyl-CoA + H2O = hexadecanoate + CoA + H(+) [RHEA:16645]
  tetradecanoyl-CoA + H2O = tetradecanoate + CoA + H(+) [RHEA:40119]
  dodecanoyl-CoA + H2O = dodecanoate + CoA + H(+) [RHEA:30135]
  butanoyl-CoA + H2O = butanoate + CoA + H(+) [RHEA:40111]
Other members. Genes: Tmem189 (BRAATR_R07728, A0A7K7M3E6)
